Phytohormone action > abscisic acid > perception and signalling > receptor activities > cytoplasm-localized receptor complex
Utricularia gibba, MapMan bin assignment (PLAZA 5.0)

Identifier: 11.1.2.1.1
Parent bin: Phytohormone action > abscisic acid > perception and signalling > receptor activities
Child terms with annotated genes: Phytohormone action > abscisic acid > perception and signalling > receptor activities > cytoplasm-localized receptor complex > receptor component PYL/RCAR (9); Phytohormone action > abscisic acid > perception and signalling > receptor activities > cytoplasm-localized receptor complex > regulatory phosphatase component (2)

Phytohormone action > abscisic acid > perception and signalling > receptor activities > cytoplasm-localized receptor complex > receptor component PYL/RCAR (9):
- unitig_2.g29670
- unitig_22.g5497
- unitig_578.g15907
- unitig_578.g16572
- unitig_747.g21406
- unitig_748.g7523
- unitig_749.g14166
- unitig_8.g3402
- unitig_88.g27639

Phytohormone action > abscisic acid > perception and signalling > receptor activities > cytoplasm-localized receptor complex > regulatory phosphatase component (2):
- unitig_22.g6011
- unitig_88.g27674
